One subsystem of EMBL GEMs Thermoactinomyces daqus H 18, a genome-scale metabolic model of Thermoactinomyces daqus H 18: 3 reactions and 3 genes.
The model file names no subsystems; reactions are grouped by the subsystem or pathway that their identifiers have in BiGG, VMH, KEGG or MetaCyc, so a group may be only a fragment of its pathway.

reaction | equation | compartment | EC | gene rule | PMID
Ribitol transport in via proton symporter | H+ [extracellular space] + Ribitol [extracellular space] → H+ [cytosol] + Ribitol [cytosol] | several | - | - | -
Ribitol dehydrogenase | NAD+ + Ribitol ⇌ H+ + NADH + D-Ribulose | cytosol | 1.1.1.56 | WP_033099262.1 or WP_033101079.1 | -
RBK Dr | ATP + D-Ribulose → ADP + H+ + D-Ribulose 5-phosphate | cytosol | 2.7.1.16, 2.7.1.47 | WP_052154251.1 | -

Genes: WP_052154251.1, WP_033099262.1, WP_033101079.1

Subsystem: Pentose and glucuronate interconversions